Cytoskeleton > microtubular network > microtubule Tubulin heterodimer formation > gamma-Tubulin ring complex (gamma-TuRC) > GCP3 component
Galdieria sulphuraria, MapMan bin assignment (Mercator4 X4, Ensembl Plants 39)

Identifier: 20.1.2.1.3
Parent bin: Cytoskeleton > microtubular network > microtubule Tubulin heterodimer formation > gamma-Tubulin ring complex (gamma-TuRC)

Genes assigned to this bin (1):
- Gasu_25380 (tubulin family protein)
